5-methoxycarbonylmethyl-2-thiouridine-tRNA biosynthesis in Perca fluviatilis

Class: tRNA modification. Proteins placed by automatic annotation (unreviewed entries).

Member: tRNA carboxymethyluridine synthase (EC 2.3.1.311). Genes: PFLUV_G00210160 (A0A6A5EBR6)
  uridine(34) in tRNA + acetyl-CoA + S-adenosyl-L-methionine + H2O = 5-(carboxymethyl)uridine(34) in tRNA + 5'-deoxyadenosine + L-methionine + CoA + 2 H(+) [RHEA:61020]
Other members. Genes: CTU2 (PFLUV_G00227630, A0A6A5DSD2), PFLUV_G00155020 (A0A6A5DZQ7), URM1 (PFLUV_G00200690, A0A6A5E4R8), PFLUV_G00165620 (A0A6A5EP01), PFLUV_G00126910 (A0A6A5F4C1), CTU1 (PFLUV_G00068230, A0A6A5FBQ1), PFLUV_G00090030 (A0A6A5FCD5), PFLUV_G00033470 (A0A6A5FQQ8)
